# Lysine biosynthesis - Anoxybacillus gonensis
KEGG pathway agn00300
Organism: Anoxybacillus gonensis (Prokaryotes > Bacteria > Bacilli > Anoxybacillus)
The steps and any description are KEGG's general ones. This genome's genes are matched to them by orthology.
Only part of this genome's gene assignments is listed here.
Class: Metabolism > Amino acid metabolism

Lysine biosynthesis, acetyl-DAP pathway, aspartate => lysine (module M00525, complete in this genome):
Step 1: L-Aspartate => 4-Phospho-L-aspartate. ATP + L-Aspartate <=> ADP + 4-Phospho-L-aspartate (R00480, EC 2.7.2.4). Catalysed by aspartate kinase: AFK25_05955, AFK25_13560.
Step 2: 4-Phospho-L-aspartate => L-Aspartate 4-semialdehyde. L-Aspartate 4-semialdehyde + Orthophosphate + NADP+ <=> 4-Phospho-L-aspartate + NADPH + H+ (R02291, EC 1.2.1.11). Catalysed by aspartate-semialdehyde dehydrogenase: AFK25_05950.
Step 3: L-Aspartate 4-semialdehyde => (2S,4S)-4-Hydroxy-2,3,4,5-tetrahydrodipicolinate. L-Aspartate 4-semialdehyde + Pyruvate <=> (2S,4S)-4-Hydroxy-2,3,4,5-tetrahydrodipicolinate + H2O (R10147, EC 4.3.3.7). Catalysed by 4-hydroxy-tetrahydrodipicolinate synthase: AFK25_05960.
Step 4: (2S,4S)-4-Hydroxy-2,3,4,5-tetrahydrodipicolinate => 2,3,4,5-Tetrahydrodipicolinate. 2,3,4,5-Tetrahydrodipicolinate + NAD+ + H2O <=> (2S,4S)-4-Hydroxy-2,3,4,5-tetrahydrodipicolinate + NADH + H+ (R04198, EC 1.17.1.8). Catalysed by 4-hydroxy-tetrahydrodipicolinate reductase: AFK25_08810. Alternatively: 2,3,4,5-Tetrahydrodipicolinate + NADP+ + H2O <=> (2S,4S)-4-Hydroxy-2,3,4,5-tetrahydrodipicolinate + NADPH + H+ (R04199, EC 1.17.1.8). Catalysed by 4-hydroxy-tetrahydrodipicolinate reductase: AFK25_08810.
Step 5: 2,3,4,5-Tetrahydrodipicolinate => N-Acetyl-L-2-amino-6-oxopimelate. 2,3,4,5-Tetrahydrodipicolinate + Acetyl-CoA + H2O <=> N-Acetyl-L-2-amino-6-oxopimelate + CoA (R04364, EC 2.3.1.89). Catalysed by tetrahydrodipicolinate N-acetyltransferase: AFK25_04820.
Step 6: N-Acetyl-L-2-amino-6-oxopimelate => N6-Acetyl-LL-2,6-diaminoheptanedioate. N6-Acetyl-LL-2,6-diaminoheptanedioate + 2-Oxoglutarate <=> N-Acetyl-L-2-amino-6-oxopimelate + L-Glutamate (R04467, EC 2.6.1.-). Catalysed by aminotransferase: AFK25_04680.
Step 7: N6-Acetyl-LL-2,6-diaminoheptanedioate <=> LL-2,6-Diaminoheptanedioate. N6-Acetyl-LL-2,6-diaminoheptanedioate + H2O <=> Acetate + LL-2,6-Diaminoheptanedioate (R02733, EC 3.5.1.47). Catalysed by N-acetyldiaminopimelate deacetylase: AFK25_04825.
Step 8: LL-2,6-Diaminoheptanedioate <=> meso-2,6-Diaminoheptanedioate (R02735, EC 5.1.1.7). Catalysed by diaminopimelate epimerase: AFK25_12580.
Step 9: meso-2,6-Diaminoheptanedioate => L-Lysine. meso-2,6-Diaminoheptanedioate <=> L-Lysine + CO2 (R00451, EC 4.1.1.20). Catalysed by diaminopimelate decarboxylase: AFK25_09365.

Lysine biosynthesis, succinyl-DAP pathway, aspartate => lysine (module M00016, partly present):
Step 1: L-Aspartate => 4-Phospho-L-aspartate. Reaction R00480 (AFK25_05955, AFK25_13560), as in step 1 of module M00525.
Step 2: 4-Phospho-L-aspartate => L-Aspartate 4-semialdehyde. Reaction R02291 (AFK25_05950), as in step 2 of module M00525.
Step 3: L-Aspartate 4-semialdehyde => (2S,4S)-4-Hydroxy-2,3,4,5-tetrahydrodipicolinate. Reaction R10147 (AFK25_05960), as in step 3 of module M00525.
Step 4: (2S,4S)-4-Hydroxy-2,3,4,5-tetrahydrodipicolinate => 2,3,4,5-Tetrahydrodipicolinate. Reaction R04198 (AFK25_08810), as in step 4 of module M00525. Alternatively: Reaction R04199 (AFK25_08810), as in step 4 of module M00525.
Step 5: 2,3,4,5-Tetrahydrodipicolinate => N-Succinyl-2-L-amino-6-oxoheptanedioate. Reaction R04365.
Step 6: N-Succinyl-2-L-amino-6-oxoheptanedioate <=> N-Succinyl-LL-2,6-diaminoheptanedioate. N-Succinyl-LL-2,6-diaminoheptanedioate + 2-Oxoglutarate <=> N-Succinyl-2-L-amino-6-oxoheptanedioate + L-Glutamate (R04475, EC 2.6.1.17). Catalysed by acetylornithine/N-succinyldiaminopimelate aminotransferase: AFK25_03380.
Step 7: N-Succinyl-LL-2,6-diaminoheptanedioate => LL-2,6-Diaminoheptanedioate. N-Succinyl-LL-2,6-diaminoheptanedioate + H2O <=> Succinate + LL-2,6-Diaminoheptanedioate (R02734, EC 3.5.1.18). Catalysed by succinyl-diaminopimelate desuccinylase: AFK25_12010.
Step 8: LL-2,6-Diaminoheptanedioate <=> meso-2,6-Diaminoheptanedioate. Reaction R02735 (AFK25_12580), as in step 8 of module M00525.
Step 9: meso-2,6-Diaminoheptanedioate => L-Lysine. Reaction R00451 (AFK25_09365), as in step 9 of module M00525.

Further reactions:
meso-2,6-Diaminoheptanedioate => UDP-N-acetylmuramoyl-L-alanyl-gamma-D-glutamyl-meso-2,6-diaminopimelate. ATP + UDP-N-acetylmuramoyl-L-alanyl-D-glutamate + meso-2,6-Diaminoheptanedioate <=> ADP + Orthophosphate + UDP-N-acetylmuramoyl-L-alanyl-gamma-D-glutamyl-meso-2,6-diaminopimelate (R02788, EC 6.3.2.13). Catalysed by UDP-N-acetylmuramoyl-L-alanyl-D-glutamate--2,6-diaminopimelate ligase: AFK25_05205.
UDP-N-acetylmuramoyl-L-alanyl-gamma-D-glutamyl-meso-2,6-diaminopimelate => UDP-N-acetylmuramoyl-L-alanyl-D-glutamyl-6-carboxy-L-lysyl-D-alanyl-D-alanine. ATP + UDP-N-acetylmuramoyl-L-alanyl-gamma-D-glutamyl-meso-2,6-diaminopimelate + D-Alanyl-D-alanine <=> ADP + Orthophosphate + UDP-N-acetylmuramoyl-L-alanyl-D-glutamyl-6-carboxy-L-lysyl-D-alanyl-D-alanine (R04617, EC 6.3.2.10). Catalysed by UDP-N-acetylmuramoyl-tripeptide--D-alanyl-D-alanine ligase: AFK25_01075.
L-Homoserine <=> L-Aspartate 4-semialdehyde. L-Homoserine + NAD+ <=> L-Aspartate 4-semialdehyde + NADH + H+ (R01773, EC 1.1.1.3). Catalysed by homoserine dehydrogenase: AFK25_12625.
L-Homoserine <=> L-Aspartate 4-semialdehyde. L-Homoserine + NADP+ <=> L-Aspartate 4-semialdehyde + NADPH + H+ (R01775, EC 1.1.1.3). Catalysed by homoserine dehydrogenase: AFK25_12625.

Modules complete in this genome:
Lysine biosynthesis, acetyl-DAP pathway, aspartate => lysine (M00525)
